EMBL GEMs Vitreoscilla filiformis ATCC 15551: Folate Metabolism
Organism: Vitreoscilla filiformis ATCC 15551
11 reactions and 8 genes.
The model file names no subsystems; reactions are grouped by the subsystem or pathway that their identifiers have in BiGG, VMH, KEGG or MetaCyc, so a group may be only a fragment of its pathway.

reaction | equation | compartment | EC | gene rule | PMID
GCALDD: Glycolaldehyde dehydrogenase | Glycolaldehyde + H2O + NAD+ => Glycolate + 2 H+ + NADH | cytosol | 1.2.1.21 | - | -
HPPK: 2-amino-4-hydroxy-6-hydroxymethyldihydropteridine diphosphokinase | ATP + 2 Amino 4 hydroxy 6 hydroxymethyl 7 8 dihydropteridine => AMP + H+ + 2 Amino 4 hydroxy 6 hydroxymethyl 7 8 dihydropteridine diphosphate | cytosol | - | WP_089417263.1 | -
FOLD3: Dihydropteroate synthase | 4-Aminobenzoate + 2 Amino 4 hydroxy 6 hydroxymethyl 7 8 dihydropteridine diphosphate => Dihydropteroate + Diphosphate | cytosol | 2.5.1.15 | WP_089416669.1 | -
MTHFD: Methylenetetrahydrofolate dehydrogenase (NADP) | 5,10-Methylenetetrahydrofolate + NADP+ <=> 5,10-Methenyltetrahydrofolate + NADPH | cytosol | 1.5.1.5 | WP_089417175.1 | -
MTHFC: Methenyltetrahydrofolate cyclohydrolase | H2O + 5,10-Methenyltetrahydrofolate <=> 10-Formyltetrahydrofolate + H+ | cytosol | 3.5.4.9 | WP_089417175.1 | -
FTHFD: Formyltetrahydrofolate deformylase | 10-Formyltetrahydrofolate + H2O => Formate + H+ + 5,6,7,8-Tetrahydrofolate | cytosol | 3.5.1.10 | WP_089416105.1 | -
THFAT: Tetrahydrofolate aminomethyltransferase | H2O + 5,10-Methenyltetrahydrofolate => 5-Formyltetrahydrofolate + H+ | cytosol | 2.1.2.10 | WP_089416567.1 | -
FOMETRi: Aminomethyltransferase | 5-Formyltetrahydrofolate + H+ => H2O + 5,10-Methenyltetrahydrofolate | cytosol | 2.1.2.10 | WP_089418004.1 | -
MTHFR3: 5 10 methylenetetrahydrofolatereductase  NADPH | 2 H+ + 5,10-Methylenetetrahydrofolate + NADPH => 5-Methyltetrahydrofolate + NADP+ | cytosol | 1.5.1.20 | WP_089416319.1 | -
DHFOR2: Dihydrofolate reductase | 7,8-Dihydrofolate + NADP+ <=> NADPH + Folate | cytosol | - | WP_089416960.1 | -
FOLR2: Folate reductase | NADPH + Folate => 7,8-Dihydrofolate + NADP+ | cytosol | 1.5.1.3 | WP_089416960.1 | -

Genes: WP_089416960.1, WP_089416669.1, WP_089418004.1, WP_089416105.1, WP_089417263.1, WP_089417175.1, WP_089416319.1, WP_089416567.1